Organism: Porphyromonas levii. Proteins placed by automatic annotation (unreviewed entries).

Sub-pathway: protein N(6)-(lipoyl)lysine from octanoyl-[acyl-carrier-protein]
Step 1 of 2: lipoyl(octanoyl) transferase (EC 2.3.1.181). Genes: lipB (E4P47_00030, A0A4Y8WRX5)
  octanoyl-[ACP] + L-lysyl-[protein] = N(6)-octanoyl-L-lysyl-[protein] + holo-[ACP] + H(+) [RHEA:17665]
Step 2 of 2: lipoyl synthase (EC 2.8.1.8). Genes: lipA (E4P47_05155, A0A4Y8WPW0)
  [[Fe-S] cluster scaffold protein carrying a second [4Fe-4S](2+) cluster] + N(6)-octanoyl-L-lysyl-[protein] + 2 oxidized [2Fe-2S]-[ferredoxin] + 2 S-adenosyl-L-methionine + 4 H(+) = [[Fe-S] cluster scaffold protein] + N(6)-[(R)-dihydrolipoyl]-L-lysyl-[protein] + 4 Fe(3+) + 2 hydrogen sulfide + 2 5'-deoxyadenosine + 2 L-methionine + 2 reduced [2Fe-2S]-[ferredoxin] [RHEA:16585]

Pathway: protein lipoylation via endogenous pathway (protein modification) in Porphyromonas levii.
